L-methionine biosynthesis via de novo pathway in Luteimonas deserti

Class: Amino-acid biosynthesis. Proteins placed by automatic annotation (unreviewed entries).

Sub-pathway: L-homoserine from L-aspartate
Step 1 of 3: aspartate kinase (EC 2.7.2.4); homoserine dehydrogenase (EC 1.1.1.3). Genes: thrA (H0E82_11890, A0A7Z0QT47)
  L-aspartate + ATP = 4-phospho-L-aspartate + ADP [RHEA:23776]
  L-homoserine + NAD(+) = L-aspartate 4-semialdehyde + NADH + H(+) [RHEA:15757]
  L-homoserine + NADP(+) = L-aspartate 4-semialdehyde + NADPH + H(+) [RHEA:15761]
Step 2 of 3: aspartate-semialdehyde dehydrogenase (EC 1.2.1.11). Genes: asd (H0E82_13880, A0A7Z0QSB2)
  L-aspartate 4-semialdehyde + phosphate + NADP(+) = 4-phospho-L-aspartate + NADPH + H(+) [RHEA:24284]
Step 3 of 3: homoserine dehydrogenase (EC 1.1.1.3). Genes: H0E82_06990 (A0A7Z0TVQ6)
  L-homoserine + NAD(+) = L-aspartate 4-semialdehyde + NADH + H(+) [RHEA:15757]
  L-homoserine + NADP(+) = L-aspartate 4-semialdehyde + NADPH + H(+) [RHEA:15761]

Sub-pathway: L-methionine from L-homocysteine (MetH route)
Step 1 of 1: methionine synthase (EC 2.1.1.13). Genes: metH (H0E82_15515, A0A7Z0U064)
  (6S)-5-methyl-5,6,7,8-tetrahydrofolate + L-homocysteine = (6S)-5,6,7,8-tetrahydrofolate + L-methionine [RHEA:11172]

Not placed at a step:
Other members. Genes: H0E82_13105 (A0A7Z0QTC7)
